Pathway: Integrated stress response (ISR) signaling pathway - Microbacterium esteraromaticum
KEGG pathway mest04156
Organism: Microbacterium esteraromaticum (Prokaryotes > Bacteria > Actinomycetota > Microbacterium)
The steps and any description are KEGG's general ones. This genome's genes are matched to them by orthology.
Class: Cellular Processes > Cell growth and death

Genes:
* PTQ19_03055: tRNA-Met [K14230]
* PTQ19_04940: tRNA-Met [K14230]
* PTQ19_08435: tRNA-Ile [K14230]
* dnaK (PTQ19_14565): molecular chaperone DnaK [K04043]
* groL (PTQ19_11430): chaperonin GroEL [K04077; EC 5.6.1.7]
